Glycine and Serine Metabolism in Sporosarcina koreensis S K12
Subsystem of EMBL GEMs Sporosarcina koreensis S K12, a genome-scale metabolic model of Sporosarcina koreensis S K12. It holds 11 reactions and 11 genes.
The model file names no subsystems; reactions are grouped by the subsystem or pathway that their identifiers have in BiGG, VMH, KEGG or MetaCyc, so a group may be only a fragment of its pathway.

1. Alanine glyoxylate aminotransferase  irreversible (AGTi), EC 2.6.1.44
   L-Alanine + Glyoxylate <-> Glycine + Pyruvate  (cytosol)
   Genes: WP_040287144.1

2. Glycine hydroxymethyltransferase, reversible (GHMT2r), EC 2.1.2.1
   L-Serine + 5,6,7,8-Tetrahydrofolate <-> Glycine + H2O + 5,10-Methylenetetrahydrofolate  (cytosol)
   Genes: WP_040287554.1

3. Glycine C-acetyltransferase (GLYAT), EC 2.3.1.37
   Acetyl-CoA + Glycine <-> L-2-Amino-3-oxobutanoate + Coenzyme A  (cytosol)
   Genes: WP_040287610.1

4. D-serine dehydrogenase (DSERDHr)
   Nicotinamide adenine dinucleotide phosphate + D-Serine <-> 2-Aminomalonate semialdehyde + H+ + Nicotinamide adenine dinucleotide phosphate - reduced  (cytosol)
   Genes: WP_040285020.1

5. L-serine dehydrogenase (LSERDHr), EC 1.1.1.276
   Nicotinamide adenine dinucleotide phosphate + L-Serine <-> 2-Aminomalonate semialdehyde + H+ + Nicotinamide adenine dinucleotide phosphate - reduced  (cytosol)
   Genes: WP_040285020.1 or WP_040286553.1

6. Glycerate kinase (GLYCK2), EC 2.7.1.31
   ATP + (R)-Glycerate -> D-Glycerate 2-phosphate + ADP + H+  (cytosol)
   Genes: WP_040285358.1

7. Phosphoglycerate dehydrogenase (PGCD), EC 1.1.1.95
   3-Phospho-D-glycerate + Nicotinamide adenine dinucleotide -> 3-Phosphohydroxypyruvate + H+ + Nicotinamide adenine dinucleotide - reduced  (cytosol)
   Genes: WP_052461743.1

8. Phosphoserine transaminase (PSERT), EC 2.6.1.52
   3-Phosphohydroxypyruvate + L-Glutamate -> 2-Oxoglutarate + O-Phospho-L-serine  (cytosol)

9. Phosphoserine phosphatase (L-serine) (PSP_L), EC 3.1.3.3
   H2O + O-Phospho-L-serine -> Phosphate + L-Serine  (cytosol)
   Genes: WP_040285626.1

10. L-serine deaminase (SERD_L), EC 4.3.1.19
   L-Serine -> Ammonium + Pyruvate  (cytosol)
   Genes: WP_040286896.1 and WP_040286897.1

11. D-serine deaminase (SERD_D), EC 4.3.1.18
   D-Serine -> Ammonium + Pyruvate  (cytosol)
   Genes: WP_040285433.1

Genes: WP_040287144.1, WP_040285020.1, WP_040287554.1, WP_040287610.1, WP_040285358.1, WP_040286553.1, WP_052461743.1, WP_040285626.1, WP_040285433.1, WP_040286896.1, WP_040286897.1